Path2Models BMID000000141103: Various types of N-glycan biosynthesis
Organism: Tribolium castaneum
17 reactions and 21 genes.
The model assigns no subsystems; reactions are grouped by the KEGG pathway of their KEGG reaction, so a group may be only a fragment of its pathway. Arrows are two-way because the pipeline did not curate directions.

1. R05984_c (MNXR16408_i), EC 3.2.1.114
   2 H2O + MNXM9313 ⇌ 2 D-mannopyranose + MNXM7900  (intracellular)
   Genes: alpha-Man-IIa

2. MNXR59986_i, EC 2.4.1.143
   UDP + MNXM4136 ⇌ UDP-N-acetyl-alpha-D-glucosamine(2-) + MNXM7900  (intracellular)
   Genes: Mgat2

3. UDP-N-acetyl-D-glucosamine:N-acetyl-D-glucosaminyl diphosphodolichol N-acetyl-D-glucosaminyltransferase (MNXR59657_i), EC 2.4.1.141
   H(+) + UDP + N,N'-Diacetylchitobiosyldiphosphodolichol ⇌ UDP-N-acetyl-alpha-D-glucosamine(2-) + N-Acetyl-D-glucosaminyldiphosphodolichol  (intracellular)
   Genes: Alg14 or Alg13

4. MNXR59988_i, EC 2.4.1.145
   UDP + MNXM9270 ⇌ MNXM4136 + UDP-N-acetyl-alpha-D-glucosamine(2-)  (intracellular)
   Genes: Mgat4a

5. MNXR59989_i, EC 2.4.1.68
   GDP-beta-L-fucose(2-) + MNXM4136 ⇌ GDP(2-) + MNXM9279  (intracellular)
   Genes: FucT6

6. glycosyl transferase family 1 protein (MNXR60021_i), EC 2.4.1.131
   GDP-alpha-D-mannose + MNXM9326 ⇌ GDP(2-) + (alpha-D-Mannosyl)4-beta-D-mannosyl-diacetylchitobiosyldiphosphodolichol  (intracellular)
   Genes: Alg11

7. R06258_c (MNXR36296_i), EC 2.4.1.258
   Dolichyl phosphate + MNXM9262 ⇌ Dolichyl phosphate D-mannose + (alpha-D-Mannosyl)4-beta-D-mannosyl-diacetylchitobiosyldiphosphodolichol  (intracellular)
   Genes: Alg3

8. MNXR36298_i, EC 2.4.1.260
   Dolichyl phosphate + MNXM9273 ⇌ Dolichyl phosphate D-mannose + MNXM9265  (intracellular)
   Genes: Alg12

9. R06261_c (MNXR36299_i), EC 2.4.1.261
   Dolichyl phosphate D-mannose + MNXM9273 ⇌ (alpha-D-Mannosyl)8-beta-D-mannosyl-diacetylchitobiosyldiphosphodolichol + Dolichyl phosphate  (intracellular)
   Genes: Alg9

10. GDPmannose:glycolipid 1,3-alpha-D-mannosyltransferase (MNXR59757_i), EC 2.4.1.132
   GDP(2-) + alpha-D-Mannosyl-beta-D-mannosyl-diacetylchitobiosyldiphosphodolichol ⇌ beta-D-Mannosyldiacetylchitobiosyldiphosphodolichol + GDP-alpha-D-mannose  (intracellular)
   Genes: Alg2

11. GDPmannose:chitobiosyldiphosphodolichol beta-D-mannosyltransferase (MNXR59659_i), EC 2.4.1.142
   GDP(2-) + beta-D-Mannosyldiacetylchitobiosyldiphosphodolichol ⇌ N,N'-Diacetylchitobiosyldiphosphodolichol + GDP-alpha-D-mannose  (intracellular)
   Genes: Alg1

12. GDP-mannose:glycolipid 1,2-alpha-D-mannosyltransferase (MNXR60020_i), EC 2.4.1.131
   GDP-alpha-D-mannose + MNXM9296 ⇌ GDP(2-) + MNXM9326  (intracellular)
   Genes: Alg11

13. GDP-D-mannose:D-Man-alpha-(1->3)-D-Man-beta-(1->4)-D-GlcNAc-beta-(1->4)-D-GlcNAc-diphosphodolichol alpha-6-mannosyltransferase (MNXR60052_i), EC 2.4.1.257
   GDP(2-) + MNXM9296 ⇌ alpha-D-Mannosyl-beta-D-mannosyl-diacetylchitobiosyldiphosphodolichol + GDP-alpha-D-mannose  (intracellular)
   Genes: Alg2

14. R05983_c (MNXR59985_i), EC 2.4.1.101
   UDP + MNXM9313 ⇌ UDP-N-acetyl-alpha-D-glucosamine(2-) + MNXM9328  (intracellular)
   Genes: Mgat1

15. R05982_c (MNXR16406_i), EC 3.2.1.113
   4 H2O + MNXM6479 ⇌ 4 D-mannopyranose + MNXM9328  (intracellular)
   Genes: LOC658773 or alpha-Man-Ib

16. alpha 1,2-mannosyloligosaccharide alpha-D-mannohydrolase (MNXR16845_i), EC 3.2.1.113
   H2O + MNXM6479 ⇌ D-mannopyranose + MNXM7899  (intracellular)
   Genes: LOC658773 or alpha-Man-Ib

17. R05976_c (MNXR36248_i), EC 2.4.99.18
   Dolichyl diphosphate + MNXM9288 ⇌ Protein asparagine + MNXM9308  (intracellular)
   Genes: Stt3B or Dad1 or Ost48 or OstDelta or Ostgamma or LOC661663